Glycolysis in Devosia elaeis

Class: Carbohydrate degradation. Proteins placed by automatic annotation (unreviewed entries).

Sub-pathway: D-glyceraldehyde 3-phosphate and glycerone phosphate from D-glucose
Step 2 of 4: glucose-6-phosphate isomerase (EC 5.3.1.9). Genes: pgi (A3840_12990, A0A178HUQ6)
  alpha-D-glucose 6-phosphate = beta-D-fructose 6-phosphate [RHEA:11816]
Step 4 of 4: fructose-bisphosphate aldolase (EC 4.1.2.13). Genes: A3840_11125 (A0A178HYM4)
  beta-D-fructose 1,6-bisphosphate = D-glyceraldehyde 3-phosphate + dihydroxyacetone phosphate [RHEA:14729]

Sub-pathway: D-glyceraldehyde 3-phosphate from glycerone phosphate
Step 1 of 1: triose-phosphate isomerase (EC 5.3.1.1). Genes: tpiA (A3840_14485, A0A178HUN7)
  D-glyceraldehyde 3-phosphate = dihydroxyacetone phosphate [RHEA:18585]

Sub-pathway: pyruvate from D-glyceraldehyde 3-phosphate
Step 2 of 5: phosphoglycerate kinase (EC 2.7.2.3). Genes: pgk (A3840_11115, A0A178HWC8)
  (2R)-3-phosphoglycerate + ATP = (2R)-3-phospho-glyceroyl phosphate + ADP [RHEA:14801]
Step 3 of 5: phosphoglycerate mutase (2,3-diphosphoglycerate-dependent) (EC 5.4.2.11); phosphoglycerate mutase (2,3-diphosphoglycerate-independent) (EC 5.4.2.12). Genes: gpmA (A3840_18300, A0A178HMZ3)
  (2R)-2-phosphoglycerate = (2R)-3-phosphoglycerate [RHEA:15901]
Step 4 of 5: phosphopyruvate hydratase (EC 4.2.1.11). Genes: eno (A3840_10070, A0A178HX14)
  (2R)-2-phosphoglycerate = phosphoenolpyruvate + H2O [RHEA:10164]
Step 5 of 5: pyruvate kinase (EC 2.7.1.40). Genes: A3840_11720 (A0A178HWI9)
  pyruvate + ATP = phosphoenolpyruvate + ADP + H(+) [RHEA:18157]
